Organism: Vaccinium macrocarpon
Source: MapMan bin assignment (PLAZA 5.0)

Genes assigned to this bin (1):
- vmacro07710

MapMan bin: Nutrient uptake > nitrogen assimilation > ammonium assimilation > glutamine synthetase activities > cytosolic glutamine synthetase (GLN1)
Identifier: 25.1.4.1.1
Parent bin: Nutrient uptake > nitrogen assimilation > ammonium assimilation > glutamine synthetase activities
